Tp57577_TGAC_v2_gene25321 targets (part 3 of 3)
Trifolium pratense, PlantRegMap

Method: promoter scan with the factor's binding motif, no further support

Genes with the motif in their promoter, continued:
Tp57577_TGAC_v2_gene34450, Tp57577_TGAC_v2_gene34454, Tp57577_TGAC_v2_gene34461, Tp57577_TGAC_v2_gene34462, Tp57577_TGAC_v2_gene34484, Tp57577_TGAC_v2_gene34535, Tp57577_TGAC_v2_gene34567, Tp57577_TGAC_v2_gene34569, Tp57577_TGAC_v2_gene34575, Tp57577_TGAC_v2_gene3458, Tp57577_TGAC_v2_gene34580, Tp57577_TGAC_v2_gene34582, Tp57577_TGAC_v2_gene34589, Tp57577_TGAC_v2_gene34591, Tp57577_TGAC_v2_gene3460, Tp57577_TGAC_v2_gene34611, Tp57577_TGAC_v2_gene34613, Tp57577_TGAC_v2_gene3462, Tp57577_TGAC_v2_gene34630, Tp57577_TGAC_v2_gene34650, Tp57577_TGAC_v2_gene34657, Tp57577_TGAC_v2_gene34685, Tp57577_TGAC_v2_gene34696, Tp57577_TGAC_v2_gene34714, Tp57577_TGAC_v2_gene34718,
Tp57577_TGAC_v2_gene34724, Tp57577_TGAC_v2_gene34729, Tp57577_TGAC_v2_gene34732, Tp57577_TGAC_v2_gene34739, Tp57577_TGAC_v2_gene34742, Tp57577_TGAC_v2_gene34752, Tp57577_TGAC_v2_gene34757, Tp57577_TGAC_v2_gene3476, Tp57577_TGAC_v2_gene34765, Tp57577_TGAC_v2_gene34791, Tp57577_TGAC_v2_gene34797, Tp57577_TGAC_v2_gene34822, Tp57577_TGAC_v2_gene34829, Tp57577_TGAC_v2_gene34845, Tp57577_TGAC_v2_gene34847, Tp57577_TGAC_v2_gene34849, Tp57577_TGAC_v2_gene34854, Tp57577_TGAC_v2_gene34855, Tp57577_TGAC_v2_gene34867, Tp57577_TGAC_v2_gene34877, Tp57577_TGAC_v2_gene34878, Tp57577_TGAC_v2_gene34879, Tp57577_TGAC_v2_gene34881, Tp57577_TGAC_v2_gene34892, Tp57577_TGAC_v2_gene34894,
Tp57577_TGAC_v2_gene34906, Tp57577_TGAC_v2_gene34909, Tp57577_TGAC_v2_gene3491, Tp57577_TGAC_v2_gene34915, Tp57577_TGAC_v2_gene34935, Tp57577_TGAC_v2_gene3495, Tp57577_TGAC_v2_gene35010, Tp57577_TGAC_v2_gene35012, Tp57577_TGAC_v2_gene35019, Tp57577_TGAC_v2_gene35025, Tp57577_TGAC_v2_gene35031, Tp57577_TGAC_v2_gene35032, Tp57577_TGAC_v2_gene3504, Tp57577_TGAC_v2_gene35042, Tp57577_TGAC_v2_gene35046, Tp57577_TGAC_v2_gene35049, Tp57577_TGAC_v2_gene3508, Tp57577_TGAC_v2_gene35090, Tp57577_TGAC_v2_gene35097, Tp57577_TGAC_v2_gene35124, Tp57577_TGAC_v2_gene35144, Tp57577_TGAC_v2_gene35156, Tp57577_TGAC_v2_gene35160, Tp57577_TGAC_v2_gene35182, Tp57577_TGAC_v2_gene35209,
Tp57577_TGAC_v2_gene35220, Tp57577_TGAC_v2_gene35240, Tp57577_TGAC_v2_gene35253, Tp57577_TGAC_v2_gene35259, Tp57577_TGAC_v2_gene35261, Tp57577_TGAC_v2_gene35265, Tp57577_TGAC_v2_gene35268, Tp57577_TGAC_v2_gene35269, Tp57577_TGAC_v2_gene35309, Tp57577_TGAC_v2_gene35314, Tp57577_TGAC_v2_gene35365, Tp57577_TGAC_v2_gene35368, Tp57577_TGAC_v2_gene35391, Tp57577_TGAC_v2_gene3540, Tp57577_TGAC_v2_gene35408, Tp57577_TGAC_v2_gene35417, Tp57577_TGAC_v2_gene35427, Tp57577_TGAC_v2_gene35430, Tp57577_TGAC_v2_gene3544, Tp57577_TGAC_v2_gene35450, Tp57577_TGAC_v2_gene3546, Tp57577_TGAC_v2_gene35486, Tp57577_TGAC_v2_gene3550, Tp57577_TGAC_v2_gene35501, Tp57577_TGAC_v2_gene35503,
Tp57577_TGAC_v2_gene35518, Tp57577_TGAC_v2_gene35537, Tp57577_TGAC_v2_gene3555, Tp57577_TGAC_v2_gene35550, Tp57577_TGAC_v2_gene35562, Tp57577_TGAC_v2_gene35567, Tp57577_TGAC_v2_gene35587, Tp57577_TGAC_v2_gene35626, Tp57577_TGAC_v2_gene35641, Tp57577_TGAC_v2_gene35643, Tp57577_TGAC_v2_gene35662, Tp57577_TGAC_v2_gene35663, Tp57577_TGAC_v2_gene35676, Tp57577_TGAC_v2_gene35690, Tp57577_TGAC_v2_gene35708, Tp57577_TGAC_v2_gene35712, Tp57577_TGAC_v2_gene35721, Tp57577_TGAC_v2_gene35731, Tp57577_TGAC_v2_gene35741, Tp57577_TGAC_v2_gene35743, Tp57577_TGAC_v2_gene35761, Tp57577_TGAC_v2_gene35765, Tp57577_TGAC_v2_gene3577, Tp57577_TGAC_v2_gene35786, Tp57577_TGAC_v2_gene35797,
Tp57577_TGAC_v2_gene35807, Tp57577_TGAC_v2_gene35821, Tp57577_TGAC_v2_gene35828, Tp57577_TGAC_v2_gene35843, Tp57577_TGAC_v2_gene3585, Tp57577_TGAC_v2_gene35850, Tp57577_TGAC_v2_gene35860, Tp57577_TGAC_v2_gene35873, Tp57577_TGAC_v2_gene35879, Tp57577_TGAC_v2_gene35886, Tp57577_TGAC_v2_gene35894, Tp57577_TGAC_v2_gene35896, Tp57577_TGAC_v2_gene35898, Tp57577_TGAC_v2_gene35905, Tp57577_TGAC_v2_gene35912, Tp57577_TGAC_v2_gene35913, Tp57577_TGAC_v2_gene3595, Tp57577_TGAC_v2_gene35953, Tp57577_TGAC_v2_gene35961, Tp57577_TGAC_v2_gene35962, Tp57577_TGAC_v2_gene36021, Tp57577_TGAC_v2_gene36025, Tp57577_TGAC_v2_gene3603, Tp57577_TGAC_v2_gene36089, Tp57577_TGAC_v2_gene36090,
Tp57577_TGAC_v2_gene36100, Tp57577_TGAC_v2_gene36101, Tp57577_TGAC_v2_gene36134, Tp57577_TGAC_v2_gene36150, Tp57577_TGAC_v2_gene36166, Tp57577_TGAC_v2_gene36171, Tp57577_TGAC_v2_gene36176, Tp57577_TGAC_v2_gene36179, Tp57577_TGAC_v2_gene36187, Tp57577_TGAC_v2_gene36302, Tp57577_TGAC_v2_gene36322, Tp57577_TGAC_v2_gene36360, Tp57577_TGAC_v2_gene36393, Tp57577_TGAC_v2_gene36396, Tp57577_TGAC_v2_gene36413, Tp57577_TGAC_v2_gene36418, Tp57577_TGAC_v2_gene36442, Tp57577_TGAC_v2_gene36464, Tp57577_TGAC_v2_gene36518, Tp57577_TGAC_v2_gene36521, Tp57577_TGAC_v2_gene36522, Tp57577_TGAC_v2_gene36554, Tp57577_TGAC_v2_gene36572, Tp57577_TGAC_v2_gene36590, Tp57577_TGAC_v2_gene36598,
Tp57577_TGAC_v2_gene36600, Tp57577_TGAC_v2_gene36615, Tp57577_TGAC_v2_gene36618, Tp57577_TGAC_v2_gene36623, Tp57577_TGAC_v2_gene36628, Tp57577_TGAC_v2_gene36643, Tp57577_TGAC_v2_gene36677, Tp57577_TGAC_v2_gene3669, Tp57577_TGAC_v2_gene36690, Tp57577_TGAC_v2_gene36708, Tp57577_TGAC_v2_gene36712, Tp57577_TGAC_v2_gene36715, Tp57577_TGAC_v2_gene36717, Tp57577_TGAC_v2_gene36727, Tp57577_TGAC_v2_gene36738, Tp57577_TGAC_v2_gene36741, Tp57577_TGAC_v2_gene36743, Tp57577_TGAC_v2_gene36761, Tp57577_TGAC_v2_gene36767, Tp57577_TGAC_v2_gene36777, Tp57577_TGAC_v2_gene36781, Tp57577_TGAC_v2_gene36805, Tp57577_TGAC_v2_gene36811, Tp57577_TGAC_v2_gene36827, Tp57577_TGAC_v2_gene36829,
Tp57577_TGAC_v2_gene36837, Tp57577_TGAC_v2_gene36848, Tp57577_TGAC_v2_gene36853, Tp57577_TGAC_v2_gene3686, Tp57577_TGAC_v2_gene36864, Tp57577_TGAC_v2_gene36886, Tp57577_TGAC_v2_gene36887, Tp57577_TGAC_v2_gene36909, Tp57577_TGAC_v2_gene36920, Tp57577_TGAC_v2_gene36921, Tp57577_TGAC_v2_gene3693, Tp57577_TGAC_v2_gene36945, Tp57577_TGAC_v2_gene36956, Tp57577_TGAC_v2_gene36962, Tp57577_TGAC_v2_gene36967, Tp57577_TGAC_v2_gene36974, Tp57577_TGAC_v2_gene3700, Tp57577_TGAC_v2_gene3701, Tp57577_TGAC_v2_gene37021, Tp57577_TGAC_v2_gene37030, Tp57577_TGAC_v2_gene37050, Tp57577_TGAC_v2_gene37075, Tp57577_TGAC_v2_gene37100, Tp57577_TGAC_v2_gene37119, Tp57577_TGAC_v2_gene37127,
Tp57577_TGAC_v2_gene37134, Tp57577_TGAC_v2_gene37139, Tp57577_TGAC_v2_gene37141, Tp57577_TGAC_v2_gene3715, Tp57577_TGAC_v2_gene37153, Tp57577_TGAC_v2_gene37164, Tp57577_TGAC_v2_gene37186, Tp57577_TGAC_v2_gene37188, Tp57577_TGAC_v2_gene37203, Tp57577_TGAC_v2_gene37207, Tp57577_TGAC_v2_gene37211, Tp57577_TGAC_v2_gene37220, Tp57577_TGAC_v2_gene37222, Tp57577_TGAC_v2_gene37228, Tp57577_TGAC_v2_gene37229, Tp57577_TGAC_v2_gene37233, Tp57577_TGAC_v2_gene37246, Tp57577_TGAC_v2_gene37255, Tp57577_TGAC_v2_gene37262, Tp57577_TGAC_v2_gene37273, Tp57577_TGAC_v2_gene37293, Tp57577_TGAC_v2_gene3730, Tp57577_TGAC_v2_gene37306, Tp57577_TGAC_v2_gene37307, Tp57577_TGAC_v2_gene37314,
Tp57577_TGAC_v2_gene37316, Tp57577_TGAC_v2_gene37322, Tp57577_TGAC_v2_gene37328, Tp57577_TGAC_v2_gene37345, Tp57577_TGAC_v2_gene37363, Tp57577_TGAC_v2_gene37379, Tp57577_TGAC_v2_gene37381, Tp57577_TGAC_v2_gene37419, Tp57577_TGAC_v2_gene37422, Tp57577_TGAC_v2_gene37430, Tp57577_TGAC_v2_gene37435, Tp57577_TGAC_v2_gene3745, Tp57577_TGAC_v2_gene37458, Tp57577_TGAC_v2_gene37470, Tp57577_TGAC_v2_gene37481, Tp57577_TGAC_v2_gene37484, Tp57577_TGAC_v2_gene37501, Tp57577_TGAC_v2_gene37503, Tp57577_TGAC_v2_gene37517, Tp57577_TGAC_v2_gene3752, Tp57577_TGAC_v2_gene37524, Tp57577_TGAC_v2_gene37525, Tp57577_TGAC_v2_gene37537, Tp57577_TGAC_v2_gene37539, Tp57577_TGAC_v2_gene37540,
Tp57577_TGAC_v2_gene37547, Tp57577_TGAC_v2_gene37560, Tp57577_TGAC_v2_gene37563, Tp57577_TGAC_v2_gene3757, Tp57577_TGAC_v2_gene37572, Tp57577_TGAC_v2_gene37575, Tp57577_TGAC_v2_gene37579, Tp57577_TGAC_v2_gene37586, Tp57577_TGAC_v2_gene37596, Tp57577_TGAC_v2_gene37613, Tp57577_TGAC_v2_gene37620, Tp57577_TGAC_v2_gene37621, Tp57577_TGAC_v2_gene37635, Tp57577_TGAC_v2_gene37636, Tp57577_TGAC_v2_gene37638, Tp57577_TGAC_v2_gene37644, Tp57577_TGAC_v2_gene37657, Tp57577_TGAC_v2_gene37661, Tp57577_TGAC_v2_gene37664, Tp57577_TGAC_v2_gene37666, Tp57577_TGAC_v2_gene37670, Tp57577_TGAC_v2_gene37676, Tp57577_TGAC_v2_gene37678, Tp57577_TGAC_v2_gene37687, Tp57577_TGAC_v2_gene37693,
Tp57577_TGAC_v2_gene37706, Tp57577_TGAC_v2_gene37712, Tp57577_TGAC_v2_gene37713, Tp57577_TGAC_v2_gene37715, Tp57577_TGAC_v2_gene37729, Tp57577_TGAC_v2_gene37743, Tp57577_TGAC_v2_gene37744, Tp57577_TGAC_v2_gene3775, Tp57577_TGAC_v2_gene37751, Tp57577_TGAC_v2_gene3776, Tp57577_TGAC_v2_gene37771, Tp57577_TGAC_v2_gene37777, Tp57577_TGAC_v2_gene37789, Tp57577_TGAC_v2_gene37796, Tp57577_TGAC_v2_gene37805, Tp57577_TGAC_v2_gene37811, Tp57577_TGAC_v2_gene37812, Tp57577_TGAC_v2_gene37815, Tp57577_TGAC_v2_gene37818, Tp57577_TGAC_v2_gene37824, Tp57577_TGAC_v2_gene37828, Tp57577_TGAC_v2_gene37835, Tp57577_TGAC_v2_gene37841, Tp57577_TGAC_v2_gene37848, Tp57577_TGAC_v2_gene3785,
Tp57577_TGAC_v2_gene37872, Tp57577_TGAC_v2_gene37887, Tp57577_TGAC_v2_gene37888, Tp57577_TGAC_v2_gene37891, Tp57577_TGAC_v2_gene37915, Tp57577_TGAC_v2_gene37925, Tp57577_TGAC_v2_gene3794, Tp57577_TGAC_v2_gene37944, Tp57577_TGAC_v2_gene37947, Tp57577_TGAC_v2_gene37952, Tp57577_TGAC_v2_gene37954, Tp57577_TGAC_v2_gene37971, Tp57577_TGAC_v2_gene37977, Tp57577_TGAC_v2_gene37982, Tp57577_TGAC_v2_gene38017, Tp57577_TGAC_v2_gene38023, Tp57577_TGAC_v2_gene38026, Tp57577_TGAC_v2_gene38035, Tp57577_TGAC_v2_gene3804, Tp57577_TGAC_v2_gene38056, Tp57577_TGAC_v2_gene38084, Tp57577_TGAC_v2_gene38085, Tp57577_TGAC_v2_gene38101, Tp57577_TGAC_v2_gene38102, Tp57577_TGAC_v2_gene38109,
Tp57577_TGAC_v2_gene38117, Tp57577_TGAC_v2_gene38118, Tp57577_TGAC_v2_gene38181, Tp57577_TGAC_v2_gene38184, Tp57577_TGAC_v2_gene3819, Tp57577_TGAC_v2_gene38197, Tp57577_TGAC_v2_gene38207, Tp57577_TGAC_v2_gene3821, Tp57577_TGAC_v2_gene38213, Tp57577_TGAC_v2_gene38221, Tp57577_TGAC_v2_gene38235, Tp57577_TGAC_v2_gene38237, Tp57577_TGAC_v2_gene38239, Tp57577_TGAC_v2_gene38256, Tp57577_TGAC_v2_gene38259, Tp57577_TGAC_v2_gene38272, Tp57577_TGAC_v2_gene38299, Tp57577_TGAC_v2_gene38304, Tp57577_TGAC_v2_gene3832, Tp57577_TGAC_v2_gene38325, Tp57577_TGAC_v2_gene38350, Tp57577_TGAC_v2_gene3836, Tp57577_TGAC_v2_gene38365, Tp57577_TGAC_v2_gene38379, Tp57577_TGAC_v2_gene38387,
Tp57577_TGAC_v2_gene38401, Tp57577_TGAC_v2_gene38416, Tp57577_TGAC_v2_gene38418, Tp57577_TGAC_v2_gene38450, Tp57577_TGAC_v2_gene38457, Tp57577_TGAC_v2_gene38463, Tp57577_TGAC_v2_gene38477, Tp57577_TGAC_v2_gene38489, Tp57577_TGAC_v2_gene38494, Tp57577_TGAC_v2_gene38497, Tp57577_TGAC_v2_gene38508, Tp57577_TGAC_v2_gene38511, Tp57577_TGAC_v2_gene38523, Tp57577_TGAC_v2_gene38524, Tp57577_TGAC_v2_gene38528, Tp57577_TGAC_v2_gene38538, Tp57577_TGAC_v2_gene38540, Tp57577_TGAC_v2_gene38551, Tp57577_TGAC_v2_gene38556, Tp57577_TGAC_v2_gene3856, Tp57577_TGAC_v2_gene38560, Tp57577_TGAC_v2_gene38565, Tp57577_TGAC_v2_gene38568, Tp57577_TGAC_v2_gene38570, Tp57577_TGAC_v2_gene38578,
Tp57577_TGAC_v2_gene38581, Tp57577_TGAC_v2_gene38587, Tp57577_TGAC_v2_gene38593, Tp57577_TGAC_v2_gene38600, Tp57577_TGAC_v2_gene38611, Tp57577_TGAC_v2_gene38619, Tp57577_TGAC_v2_gene38621, Tp57577_TGAC_v2_gene38639, Tp57577_TGAC_v2_gene38656, Tp57577_TGAC_v2_gene38676, Tp57577_TGAC_v2_gene38688, Tp57577_TGAC_v2_gene38731, Tp57577_TGAC_v2_gene38734, Tp57577_TGAC_v2_gene38741, Tp57577_TGAC_v2_gene38744, Tp57577_TGAC_v2_gene38749, Tp57577_TGAC_v2_gene38755, Tp57577_TGAC_v2_gene38759, Tp57577_TGAC_v2_gene38790, Tp57577_TGAC_v2_gene38820, Tp57577_TGAC_v2_gene38832, Tp57577_TGAC_v2_gene3885, Tp57577_TGAC_v2_gene38884, Tp57577_TGAC_v2_gene38898, Tp57577_TGAC_v2_gene38899,
Tp57577_TGAC_v2_gene38900, Tp57577_TGAC_v2_gene38908, Tp57577_TGAC_v2_gene38911, Tp57577_TGAC_v2_gene38928, Tp57577_TGAC_v2_gene38935, Tp57577_TGAC_v2_gene3894, Tp57577_TGAC_v2_gene38948, Tp57577_TGAC_v2_gene38955, Tp57577_TGAC_v2_gene38988, Tp57577_TGAC_v2_gene38995, Tp57577_TGAC_v2_gene39007, Tp57577_TGAC_v2_gene39008, Tp57577_TGAC_v2_gene39025, Tp57577_TGAC_v2_gene39029, Tp57577_TGAC_v2_gene39033, Tp57577_TGAC_v2_gene39040, Tp57577_TGAC_v2_gene39047, Tp57577_TGAC_v2_gene39078, Tp57577_TGAC_v2_gene39086, Tp57577_TGAC_v2_gene39092, Tp57577_TGAC_v2_gene39101, Tp57577_TGAC_v2_gene39106, Tp57577_TGAC_v2_gene39142, Tp57577_TGAC_v2_gene39148, Tp57577_TGAC_v2_gene39160,
Tp57577_TGAC_v2_gene39176, Tp57577_TGAC_v2_gene39181, Tp57577_TGAC_v2_gene39191, Tp57577_TGAC_v2_gene39195, Tp57577_TGAC_v2_gene39206, Tp57577_TGAC_v2_gene39215, Tp57577_TGAC_v2_gene39220, Tp57577_TGAC_v2_gene39221, Tp57577_TGAC_v2_gene39238, Tp57577_TGAC_v2_gene39246, Tp57577_TGAC_v2_gene39254, Tp57577_TGAC_v2_gene39260, Tp57577_TGAC_v2_gene39302, Tp57577_TGAC_v2_gene39337, Tp57577_TGAC_v2_gene39338, Tp57577_TGAC_v2_gene39344, Tp57577_TGAC_v2_gene39349, Tp57577_TGAC_v2_gene39382, Tp57577_TGAC_v2_gene39384, Tp57577_TGAC_v2_gene39399, Tp57577_TGAC_v2_gene39412, Tp57577_TGAC_v2_gene39448, Tp57577_TGAC_v2_gene39458, Tp57577_TGAC_v2_gene39459, Tp57577_TGAC_v2_gene39495,
Tp57577_TGAC_v2_gene39496, Tp57577_TGAC_v2_gene39503, Tp57577_TGAC_v2_gene39508, Tp57577_TGAC_v2_gene39538, Tp57577_TGAC_v2_gene39560, Tp57577_TGAC_v2_gene39582, Tp57577_TGAC_v2_gene39591, Tp57577_TGAC_v2_gene39596, Tp57577_TGAC_v2_gene39629, Tp57577_TGAC_v2_gene39653, Tp57577_TGAC_v2_gene3967, Tp57577_TGAC_v2_gene39673, Tp57577_TGAC_v2_gene39688, Tp57577_TGAC_v2_gene39697, Tp57577_TGAC_v2_gene39698, Tp57577_TGAC_v2_gene39712, Tp57577_TGAC_v2_gene39721, Tp57577_TGAC_v2_gene39722, Tp57577_TGAC_v2_gene39727, Tp57577_TGAC_v2_gene39735, Tp57577_TGAC_v2_gene39737, Tp57577_TGAC_v2_gene39759, Tp57577_TGAC_v2_gene39760, Tp57577_TGAC_v2_gene39762, Tp57577_TGAC_v2_gene39788,
Tp57577_TGAC_v2_gene39802, Tp57577_TGAC_v2_gene39820, Tp57577_TGAC_v2_gene39822, Tp57577_TGAC_v2_gene39829, Tp57577_TGAC_v2_gene39837, Tp57577_TGAC_v2_gene39846, Tp57577_TGAC_v2_gene39858, Tp57577_TGAC_v2_gene39885, Tp57577_TGAC_v2_gene39888, Tp57577_TGAC_v2_gene39906, Tp57577_TGAC_v2_gene39920, Tp57577_TGAC_v2_gene39925, Tp57577_TGAC_v2_gene39955, Tp57577_TGAC_v2_gene39979, Tp57577_TGAC_v2_gene39997, Tp57577_TGAC_v2_gene400, Tp57577_TGAC_v2_gene40083, Tp57577_TGAC_v2_gene40089, Tp57577_TGAC_v2_gene40092, Tp57577_TGAC_v2_gene40105, Tp57577_TGAC_v2_gene40123, Tp57577_TGAC_v2_gene40139, Tp57577_TGAC_v2_gene40152, Tp57577_TGAC_v2_gene40159, Tp57577_TGAC_v2_gene40168,
Tp57577_TGAC_v2_gene4017, Tp57577_TGAC_v2_gene40186, Tp57577_TGAC_v2_gene402, Tp57577_TGAC_v2_gene40209, Tp57577_TGAC_v2_gene40216, Tp57577_TGAC_v2_gene40238, Tp57577_TGAC_v2_gene40255, Tp57577_TGAC_v2_gene40259, Tp57577_TGAC_v2_gene40270, Tp57577_TGAC_v2_gene40275, Tp57577_TGAC_v2_gene40285, Tp57577_TGAC_v2_gene40291, Tp57577_TGAC_v2_gene4031, Tp57577_TGAC_v2_gene4034, Tp57577_TGAC_v2_gene4035, Tp57577_TGAC_v2_gene40355, Tp57577_TGAC_v2_gene4036, Tp57577_TGAC_v2_gene40368, Tp57577_TGAC_v2_gene40394, Tp57577_TGAC_v2_gene40409, Tp57577_TGAC_v2_gene4041, Tp57577_TGAC_v2_gene40430, Tp57577_TGAC_v2_gene40445, Tp57577_TGAC_v2_gene40460, Tp57577_TGAC_v2_gene40461,
Tp57577_TGAC_v2_gene40511, Tp57577_TGAC_v2_gene40516, Tp57577_TGAC_v2_gene40522, Tp57577_TGAC_v2_gene40532, Tp57577_TGAC_v2_gene40572, Tp57577_TGAC_v2_gene40575, Tp57577_TGAC_v2_gene40595, Tp57577_TGAC_v2_gene40604, Tp57577_TGAC_v2_gene40625, Tp57577_TGAC_v2_gene40639, Tp57577_TGAC_v2_gene40698, Tp57577_TGAC_v2_gene40708, Tp57577_TGAC_v2_gene40716, Tp57577_TGAC_v2_gene40750, Tp57577_TGAC_v2_gene40751, Tp57577_TGAC_v2_gene4078, Tp57577_TGAC_v2_gene40791, Tp57577_TGAC_v2_gene40824, Tp57577_TGAC_v2_gene40852, Tp57577_TGAC_v2_gene40855, Tp57577_TGAC_v2_gene4090, Tp57577_TGAC_v2_gene4104, Tp57577_TGAC_v2_gene411, Tp57577_TGAC_v2_gene4118, Tp57577_TGAC_v2_gene4122,
Tp57577_TGAC_v2_gene4125, Tp57577_TGAC_v2_gene4146, Tp57577_TGAC_v2_gene4161, Tp57577_TGAC_v2_gene4183, Tp57577_TGAC_v2_gene4210, Tp57577_TGAC_v2_gene4224, Tp57577_TGAC_v2_gene4244, Tp57577_TGAC_v2_gene425, Tp57577_TGAC_v2_gene4250, Tp57577_TGAC_v2_gene4278, Tp57577_TGAC_v2_gene4286, Tp57577_TGAC_v2_gene4304, Tp57577_TGAC_v2_gene4322, Tp57577_TGAC_v2_gene4335, Tp57577_TGAC_v2_gene4364, Tp57577_TGAC_v2_gene4378, Tp57577_TGAC_v2_gene4385, Tp57577_TGAC_v2_gene4387, Tp57577_TGAC_v2_gene4398, Tp57577_TGAC_v2_gene4408, Tp57577_TGAC_v2_gene4446, Tp57577_TGAC_v2_gene4464, Tp57577_TGAC_v2_gene4465, Tp57577_TGAC_v2_gene4470, Tp57577_TGAC_v2_gene4476,
Tp57577_TGAC_v2_gene4501, Tp57577_TGAC_v2_gene4510, Tp57577_TGAC_v2_gene4525, Tp57577_TGAC_v2_gene4534, Tp57577_TGAC_v2_gene4537, Tp57577_TGAC_v2_gene455, Tp57577_TGAC_v2_gene4563, Tp57577_TGAC_v2_gene4572, Tp57577_TGAC_v2_gene4576, Tp57577_TGAC_v2_gene4620, Tp57577_TGAC_v2_gene4624, Tp57577_TGAC_v2_gene4630, Tp57577_TGAC_v2_gene4634, Tp57577_TGAC_v2_gene4637, Tp57577_TGAC_v2_gene4648, Tp57577_TGAC_v2_gene465, Tp57577_TGAC_v2_gene4653, Tp57577_TGAC_v2_gene4658, Tp57577_TGAC_v2_gene4683, Tp57577_TGAC_v2_gene4689, Tp57577_TGAC_v2_gene4693, Tp57577_TGAC_v2_gene4712, Tp57577_TGAC_v2_gene4722, Tp57577_TGAC_v2_gene4731, Tp57577_TGAC_v2_gene4756,
Tp57577_TGAC_v2_gene4766, Tp57577_TGAC_v2_gene4772, Tp57577_TGAC_v2_gene4790, Tp57577_TGAC_v2_gene4791, Tp57577_TGAC_v2_gene4811, Tp57577_TGAC_v2_gene4835, Tp57577_TGAC_v2_gene4845, Tp57577_TGAC_v2_gene4865, Tp57577_TGAC_v2_gene4871, Tp57577_TGAC_v2_gene4880, Tp57577_TGAC_v2_gene4882, Tp57577_TGAC_v2_gene4890, Tp57577_TGAC_v2_gene4910, Tp57577_TGAC_v2_gene4912, Tp57577_TGAC_v2_gene4917, Tp57577_TGAC_v2_gene4938, Tp57577_TGAC_v2_gene4944, Tp57577_TGAC_v2_gene4956, Tp57577_TGAC_v2_gene4974, Tp57577_TGAC_v2_gene4990, Tp57577_TGAC_v2_gene4999, Tp57577_TGAC_v2_gene500, Tp57577_TGAC_v2_gene5018, Tp57577_TGAC_v2_gene5030, Tp57577_TGAC_v2_gene5031,
Tp57577_TGAC_v2_gene5035, Tp57577_TGAC_v2_gene5037, Tp57577_TGAC_v2_gene5038, Tp57577_TGAC_v2_gene5044, Tp57577_TGAC_v2_gene5055, Tp57577_TGAC_v2_gene5097, Tp57577_TGAC_v2_gene5102, Tp57577_TGAC_v2_gene5103, Tp57577_TGAC_v2_gene5129, Tp57577_TGAC_v2_gene5133, Tp57577_TGAC_v2_gene5141, Tp57577_TGAC_v2_gene5143, Tp57577_TGAC_v2_gene5150, Tp57577_TGAC_v2_gene5170, Tp57577_TGAC_v2_gene5174, Tp57577_TGAC_v2_gene5187, Tp57577_TGAC_v2_gene5191, Tp57577_TGAC_v2_gene5193, Tp57577_TGAC_v2_gene5200, Tp57577_TGAC_v2_gene5241, Tp57577_TGAC_v2_gene5254, Tp57577_TGAC_v2_gene5258, Tp57577_TGAC_v2_gene5273, Tp57577_TGAC_v2_gene5288, Tp57577_TGAC_v2_gene5291,
Tp57577_TGAC_v2_gene5294, Tp57577_TGAC_v2_gene5340, Tp57577_TGAC_v2_gene5345, Tp57577_TGAC_v2_gene5353, Tp57577_TGAC_v2_gene5383, Tp57577_TGAC_v2_gene5385, Tp57577_TGAC_v2_gene5398, Tp57577_TGAC_v2_gene5399, Tp57577_TGAC_v2_gene5438, Tp57577_TGAC_v2_gene5446, Tp57577_TGAC_v2_gene5463, Tp57577_TGAC_v2_gene5464, Tp57577_TGAC_v2_gene5473, Tp57577_TGAC_v2_gene5477, Tp57577_TGAC_v2_gene5496, Tp57577_TGAC_v2_gene5498, Tp57577_TGAC_v2_gene5521, Tp57577_TGAC_v2_gene5530, Tp57577_TGAC_v2_gene5532, Tp57577_TGAC_v2_gene5550, Tp57577_TGAC_v2_gene5552, Tp57577_TGAC_v2_gene5553, Tp57577_TGAC_v2_gene5555, Tp57577_TGAC_v2_gene5594, Tp57577_TGAC_v2_gene5629,
Tp57577_TGAC_v2_gene5635, Tp57577_TGAC_v2_gene5640, Tp57577_TGAC_v2_gene5654, Tp57577_TGAC_v2_gene5671, Tp57577_TGAC_v2_gene5674, Tp57577_TGAC_v2_gene5676, Tp57577_TGAC_v2_gene5678, Tp57577_TGAC_v2_gene5687, Tp57577_TGAC_v2_gene5692, Tp57577_TGAC_v2_gene570, Tp57577_TGAC_v2_gene5735, Tp57577_TGAC_v2_gene5748, Tp57577_TGAC_v2_gene5751, Tp57577_TGAC_v2_gene576, Tp57577_TGAC_v2_gene5762, Tp57577_TGAC_v2_gene5791, Tp57577_TGAC_v2_gene5796, Tp57577_TGAC_v2_gene5805, Tp57577_TGAC_v2_gene5821, Tp57577_TGAC_v2_gene5835, Tp57577_TGAC_v2_gene5848, Tp57577_TGAC_v2_gene5849, Tp57577_TGAC_v2_gene5852, Tp57577_TGAC_v2_gene5860, Tp57577_TGAC_v2_gene5864,
Tp57577_TGAC_v2_gene5871, Tp57577_TGAC_v2_gene5873, Tp57577_TGAC_v2_gene5879, Tp57577_TGAC_v2_gene5891, Tp57577_TGAC_v2_gene5912, Tp57577_TGAC_v2_gene5914, Tp57577_TGAC_v2_gene5917, Tp57577_TGAC_v2_gene5923, Tp57577_TGAC_v2_gene5925, Tp57577_TGAC_v2_gene5930, Tp57577_TGAC_v2_gene5939, Tp57577_TGAC_v2_gene594, Tp57577_TGAC_v2_gene5941, Tp57577_TGAC_v2_gene5958, Tp57577_TGAC_v2_gene5959, Tp57577_TGAC_v2_gene5964, Tp57577_TGAC_v2_gene5970, Tp57577_TGAC_v2_gene5974, Tp57577_TGAC_v2_gene5986, Tp57577_TGAC_v2_gene5996, Tp57577_TGAC_v2_gene6003, Tp57577_TGAC_v2_gene6012, Tp57577_TGAC_v2_gene6013, Tp57577_TGAC_v2_gene6014, Tp57577_TGAC_v2_gene6019,
Tp57577_TGAC_v2_gene6031, Tp57577_TGAC_v2_gene6041, Tp57577_TGAC_v2_gene6063, Tp57577_TGAC_v2_gene6068, Tp57577_TGAC_v2_gene6069, Tp57577_TGAC_v2_gene6080, Tp57577_TGAC_v2_gene6111, Tp57577_TGAC_v2_gene6118, Tp57577_TGAC_v2_gene6121, Tp57577_TGAC_v2_gene6126, Tp57577_TGAC_v2_gene6128, Tp57577_TGAC_v2_gene6132, Tp57577_TGAC_v2_gene6139, Tp57577_TGAC_v2_gene6145, Tp57577_TGAC_v2_gene6146, Tp57577_TGAC_v2_gene6157, Tp57577_TGAC_v2_gene6165, Tp57577_TGAC_v2_gene6172, Tp57577_TGAC_v2_gene6175, Tp57577_TGAC_v2_gene6214, Tp57577_TGAC_v2_gene6258, Tp57577_TGAC_v2_gene6262, Tp57577_TGAC_v2_gene6270, Tp57577_TGAC_v2_gene63, Tp57577_TGAC_v2_gene6302,
Tp57577_TGAC_v2_gene6304, Tp57577_TGAC_v2_gene6306, Tp57577_TGAC_v2_gene6313, Tp57577_TGAC_v2_gene6331, Tp57577_TGAC_v2_gene6335, Tp57577_TGAC_v2_gene6340, Tp57577_TGAC_v2_gene6341, Tp57577_TGAC_v2_gene6348, Tp57577_TGAC_v2_gene6360, Tp57577_TGAC_v2_gene6384, Tp57577_TGAC_v2_gene6391, Tp57577_TGAC_v2_gene640, Tp57577_TGAC_v2_gene6404, Tp57577_TGAC_v2_gene6411, Tp57577_TGAC_v2_gene6421, Tp57577_TGAC_v2_gene6423, Tp57577_TGAC_v2_gene6468, Tp57577_TGAC_v2_gene6473, Tp57577_TGAC_v2_gene6474, Tp57577_TGAC_v2_gene6494, Tp57577_TGAC_v2_gene6500, Tp57577_TGAC_v2_gene6516, Tp57577_TGAC_v2_gene6523, Tp57577_TGAC_v2_gene6531, Tp57577_TGAC_v2_gene6557,
Tp57577_TGAC_v2_gene6565, Tp57577_TGAC_v2_gene6580, Tp57577_TGAC_v2_gene6587, Tp57577_TGAC_v2_gene6588, Tp57577_TGAC_v2_gene6589, Tp57577_TGAC_v2_gene6594, Tp57577_TGAC_v2_gene6596, Tp57577_TGAC_v2_gene6613, Tp57577_TGAC_v2_gene6642, Tp57577_TGAC_v2_gene6657, Tp57577_TGAC_v2_gene6667, Tp57577_TGAC_v2_gene667, Tp57577_TGAC_v2_gene6673, Tp57577_TGAC_v2_gene668, Tp57577_TGAC_v2_gene6695, Tp57577_TGAC_v2_gene6700, Tp57577_TGAC_v2_gene6705, Tp57577_TGAC_v2_gene6710, Tp57577_TGAC_v2_gene6729, Tp57577_TGAC_v2_gene673, Tp57577_TGAC_v2_gene6744, Tp57577_TGAC_v2_gene6772, Tp57577_TGAC_v2_gene6782, Tp57577_TGAC_v2_gene6797, Tp57577_TGAC_v2_gene6800,
Tp57577_TGAC_v2_gene6806, Tp57577_TGAC_v2_gene6809, Tp57577_TGAC_v2_gene681, Tp57577_TGAC_v2_gene6810, Tp57577_TGAC_v2_gene6844, Tp57577_TGAC_v2_gene6862, Tp57577_TGAC_v2_gene6886, Tp57577_TGAC_v2_gene6897, Tp57577_TGAC_v2_gene6910, Tp57577_TGAC_v2_gene6933, Tp57577_TGAC_v2_gene6935, Tp57577_TGAC_v2_gene6937, Tp57577_TGAC_v2_gene6947, Tp57577_TGAC_v2_gene6951, Tp57577_TGAC_v2_gene6958, Tp57577_TGAC_v2_gene6960, Tp57577_TGAC_v2_gene6964, Tp57577_TGAC_v2_gene6972, Tp57577_TGAC_v2_gene6974, Tp57577_TGAC_v2_gene7007, Tp57577_TGAC_v2_gene7016, Tp57577_TGAC_v2_gene7019, Tp57577_TGAC_v2_gene7035, Tp57577_TGAC_v2_gene7046, Tp57577_TGAC_v2_gene7055,
Tp57577_TGAC_v2_gene7061, Tp57577_TGAC_v2_gene7071, Tp57577_TGAC_v2_gene7085, Tp57577_TGAC_v2_gene7108, Tp57577_TGAC_v2_gene7123, Tp57577_TGAC_v2_gene7143, Tp57577_TGAC_v2_gene7180, Tp57577_TGAC_v2_gene7183, Tp57577_TGAC_v2_gene7187, Tp57577_TGAC_v2_gene720, Tp57577_TGAC_v2_gene7204, Tp57577_TGAC_v2_gene7210, Tp57577_TGAC_v2_gene7211, Tp57577_TGAC_v2_gene7287, Tp57577_TGAC_v2_gene7295, Tp57577_TGAC_v2_gene7298, Tp57577_TGAC_v2_gene7320, Tp57577_TGAC_v2_gene733, Tp57577_TGAC_v2_gene7351, Tp57577_TGAC_v2_gene7374, Tp57577_TGAC_v2_gene7385, Tp57577_TGAC_v2_gene7414, Tp57577_TGAC_v2_gene7469, Tp57577_TGAC_v2_gene7475, Tp57577_TGAC_v2_gene7493,
Tp57577_TGAC_v2_gene7507, Tp57577_TGAC_v2_gene7509, Tp57577_TGAC_v2_gene7527, Tp57577_TGAC_v2_gene7540, Tp57577_TGAC_v2_gene7556, Tp57577_TGAC_v2_gene7602, Tp57577_TGAC_v2_gene7609, Tp57577_TGAC_v2_gene7612, Tp57577_TGAC_v2_gene7613, Tp57577_TGAC_v2_gene7617, Tp57577_TGAC_v2_gene7626, Tp57577_TGAC_v2_gene7645, Tp57577_TGAC_v2_gene765, Tp57577_TGAC_v2_gene7652, Tp57577_TGAC_v2_gene7654, Tp57577_TGAC_v2_gene7659, Tp57577_TGAC_v2_gene7662, Tp57577_TGAC_v2_gene7707, Tp57577_TGAC_v2_gene7718, Tp57577_TGAC_v2_gene7737, Tp57577_TGAC_v2_gene7744, Tp57577_TGAC_v2_gene7745, Tp57577_TGAC_v2_gene775, Tp57577_TGAC_v2_gene7753, Tp57577_TGAC_v2_gene7759,
Tp57577_TGAC_v2_gene7761, Tp57577_TGAC_v2_gene7768, Tp57577_TGAC_v2_gene7795, Tp57577_TGAC_v2_gene7796, Tp57577_TGAC_v2_gene7815, Tp57577_TGAC_v2_gene7824, Tp57577_TGAC_v2_gene7842, Tp57577_TGAC_v2_gene7858, Tp57577_TGAC_v2_gene7885, Tp57577_TGAC_v2_gene7906, Tp57577_TGAC_v2_gene7907, Tp57577_TGAC_v2_gene7921, Tp57577_TGAC_v2_gene7924, Tp57577_TGAC_v2_gene7965, Tp57577_TGAC_v2_gene7975, Tp57577_TGAC_v2_gene7978, Tp57577_TGAC_v2_gene8001, Tp57577_TGAC_v2_gene8010, Tp57577_TGAC_v2_gene8023, Tp57577_TGAC_v2_gene8027, Tp57577_TGAC_v2_gene8032, Tp57577_TGAC_v2_gene8034, Tp57577_TGAC_v2_gene8059, Tp57577_TGAC_v2_gene8070, Tp57577_TGAC_v2_gene808,
Tp57577_TGAC_v2_gene8086, Tp57577_TGAC_v2_gene8088, Tp57577_TGAC_v2_gene8093, Tp57577_TGAC_v2_gene810, Tp57577_TGAC_v2_gene8109, Tp57577_TGAC_v2_gene8115, Tp57577_TGAC_v2_gene812, Tp57577_TGAC_v2_gene8143, Tp57577_TGAC_v2_gene8144, Tp57577_TGAC_v2_gene8209, Tp57577_TGAC_v2_gene821, Tp57577_TGAC_v2_gene8211, Tp57577_TGAC_v2_gene822, Tp57577_TGAC_v2_gene8234, Tp57577_TGAC_v2_gene8235, Tp57577_TGAC_v2_gene8237, Tp57577_TGAC_v2_gene824, Tp57577_TGAC_v2_gene8245, Tp57577_TGAC_v2_gene8258, Tp57577_TGAC_v2_gene8277, Tp57577_TGAC_v2_gene8280, Tp57577_TGAC_v2_gene8301, Tp57577_TGAC_v2_gene8307, Tp57577_TGAC_v2_gene8333, Tp57577_TGAC_v2_gene8391,
Tp57577_TGAC_v2_gene8395, Tp57577_TGAC_v2_gene8399, Tp57577_TGAC_v2_gene8408, Tp57577_TGAC_v2_gene8416, Tp57577_TGAC_v2_gene8424, Tp57577_TGAC_v2_gene8449, Tp57577_TGAC_v2_gene8462, Tp57577_TGAC_v2_gene8474, Tp57577_TGAC_v2_gene8477, Tp57577_TGAC_v2_gene8479, Tp57577_TGAC_v2_gene8496, Tp57577_TGAC_v2_gene8513, Tp57577_TGAC_v2_gene8518, Tp57577_TGAC_v2_gene8526, Tp57577_TGAC_v2_gene8536, Tp57577_TGAC_v2_gene8547, Tp57577_TGAC_v2_gene8554, Tp57577_TGAC_v2_gene8555, Tp57577_TGAC_v2_gene8572, Tp57577_TGAC_v2_gene8583, Tp57577_TGAC_v2_gene8588, Tp57577_TGAC_v2_gene8593, Tp57577_TGAC_v2_gene8623, Tp57577_TGAC_v2_gene8639, Tp57577_TGAC_v2_gene8661,
Tp57577_TGAC_v2_gene8691, Tp57577_TGAC_v2_gene8692, Tp57577_TGAC_v2_gene8694, Tp57577_TGAC_v2_gene8695, Tp57577_TGAC_v2_gene8696, Tp57577_TGAC_v2_gene8711, Tp57577_TGAC_v2_gene8721, Tp57577_TGAC_v2_gene8734, Tp57577_TGAC_v2_gene8743, Tp57577_TGAC_v2_gene8748, Tp57577_TGAC_v2_gene8757, Tp57577_TGAC_v2_gene8759, Tp57577_TGAC_v2_gene8766, Tp57577_TGAC_v2_gene8771, Tp57577_TGAC_v2_gene8773, Tp57577_TGAC_v2_gene8774, Tp57577_TGAC_v2_gene8775, Tp57577_TGAC_v2_gene8809, Tp57577_TGAC_v2_gene8812, Tp57577_TGAC_v2_gene8817, Tp57577_TGAC_v2_gene8822, Tp57577_TGAC_v2_gene8823, Tp57577_TGAC_v2_gene8827, Tp57577_TGAC_v2_gene8845, Tp57577_TGAC_v2_gene8852,
Tp57577_TGAC_v2_gene8858, Tp57577_TGAC_v2_gene8875, Tp57577_TGAC_v2_gene8901, Tp57577_TGAC_v2_gene8903, Tp57577_TGAC_v2_gene8910, Tp57577_TGAC_v2_gene8933, Tp57577_TGAC_v2_gene8938, Tp57577_TGAC_v2_gene8939, Tp57577_TGAC_v2_gene8953, Tp57577_TGAC_v2_gene8971, Tp57577_TGAC_v2_gene8987, Tp57577_TGAC_v2_gene8993, Tp57577_TGAC_v2_gene9002, Tp57577_TGAC_v2_gene9009, Tp57577_TGAC_v2_gene9020, Tp57577_TGAC_v2_gene9022, Tp57577_TGAC_v2_gene9031, Tp57577_TGAC_v2_gene9033, Tp57577_TGAC_v2_gene9041, Tp57577_TGAC_v2_gene9048, Tp57577_TGAC_v2_gene9066, Tp57577_TGAC_v2_gene9106, Tp57577_TGAC_v2_gene9111, Tp57577_TGAC_v2_gene9140, Tp57577_TGAC_v2_gene9153,
Tp57577_TGAC_v2_gene9159, Tp57577_TGAC_v2_gene9164, Tp57577_TGAC_v2_gene9165, Tp57577_TGAC_v2_gene9171, Tp57577_TGAC_v2_gene9186, Tp57577_TGAC_v2_gene9196, Tp57577_TGAC_v2_gene9215, Tp57577_TGAC_v2_gene9219, Tp57577_TGAC_v2_gene9220, Tp57577_TGAC_v2_gene9229, Tp57577_TGAC_v2_gene9234, Tp57577_TGAC_v2_gene9236, Tp57577_TGAC_v2_gene924, Tp57577_TGAC_v2_gene9241, Tp57577_TGAC_v2_gene9258, Tp57577_TGAC_v2_gene9261, Tp57577_TGAC_v2_gene9288, Tp57577_TGAC_v2_gene9305, Tp57577_TGAC_v2_gene9306, Tp57577_TGAC_v2_gene9315, Tp57577_TGAC_v2_gene932, Tp57577_TGAC_v2_gene9321, Tp57577_TGAC_v2_gene9328, Tp57577_TGAC_v2_gene9347, Tp57577_TGAC_v2_gene9348,
Tp57577_TGAC_v2_gene9407, Tp57577_TGAC_v2_gene9408, Tp57577_TGAC_v2_gene9409, Tp57577_TGAC_v2_gene9414, Tp57577_TGAC_v2_gene9434, Tp57577_TGAC_v2_gene9454, Tp57577_TGAC_v2_gene9461, Tp57577_TGAC_v2_gene9471, Tp57577_TGAC_v2_gene9477, Tp57577_TGAC_v2_gene9499, Tp57577_TGAC_v2_gene9505, Tp57577_TGAC_v2_gene9508, Tp57577_TGAC_v2_gene9510, Tp57577_TGAC_v2_gene9515, Tp57577_TGAC_v2_gene9518, Tp57577_TGAC_v2_gene9522, Tp57577_TGAC_v2_gene9534, Tp57577_TGAC_v2_gene9553, Tp57577_TGAC_v2_gene9559, Tp57577_TGAC_v2_gene9570, Tp57577_TGAC_v2_gene9581, Tp57577_TGAC_v2_gene9604, Tp57577_TGAC_v2_gene9610, Tp57577_TGAC_v2_gene9612, Tp57577_TGAC_v2_gene9623,
Tp57577_TGAC_v2_gene9626, Tp57577_TGAC_v2_gene9630, Tp57577_TGAC_v2_gene9632, Tp57577_TGAC_v2_gene9645, Tp57577_TGAC_v2_gene9668, Tp57577_TGAC_v2_gene9687, Tp57577_TGAC_v2_gene9695, Tp57577_TGAC_v2_gene9701, Tp57577_TGAC_v2_gene9703, Tp57577_TGAC_v2_gene9708, Tp57577_TGAC_v2_gene9768, Tp57577_TGAC_v2_gene9774, Tp57577_TGAC_v2_gene9778, Tp57577_TGAC_v2_gene9783, Tp57577_TGAC_v2_gene9800, Tp57577_TGAC_v2_gene9807, Tp57577_TGAC_v2_gene9810, Tp57577_TGAC_v2_gene9825, Tp57577_TGAC_v2_gene9862, Tp57577_TGAC_v2_gene9881, Tp57577_TGAC_v2_gene9892, Tp57577_TGAC_v2_gene9898, Tp57577_TGAC_v2_gene99, Tp57577_TGAC_v2_gene9904, Tp57577_TGAC_v2_gene9918,
Tp57577_TGAC_v2_gene9923, Tp57577_TGAC_v2_gene9932, Tp57577_TGAC_v2_gene9935, Tp57577_TGAC_v2_gene9937, Tp57577_TGAC_v2_gene9949, Tp57577_TGAC_v2_gene9982, Tp57577_TGAC_v2_gene9985
